L-valine biosynthesis in Burkholderia gladioli BSR3

Class: Amino-acid biosynthesis. Proteins placed by automatic annotation (unreviewed entries).

Sub-pathway: L-valine from pyruvate
Step 1 of 4: acetolactate synthase (EC 2.2.1.6). Genes: bgla_1g14760 (F2LB75), bgla_1g29430 (F2LE01), bgla_1g29440 (F2LE02)
  2 pyruvate + H(+) = (2S)-2-acetolactate + CO2 [RHEA:25249]
Step 2 of 4: ketol-acid reductoisomerase (NADP(+)) (EC 1.1.1.86); ketol-acid reductoisomerase [NAD(P)(+)] (EC 1.1.1.383). Genes: ilvC (bgla_1g29420, F2LE00)
  (2R)-2,3-dihydroxy-3-methylbutanoate + NADP(+) = (2S)-2-acetolactate + NADPH + H(+) [RHEA:22068]
  (2R,3R)-2,3-dihydroxy-3-methylpentanoate + NADP(+) = (S)-2-ethyl-2-hydroxy-3-oxobutanoate + NADPH + H(+) [RHEA:13493]
Step 3 of 4: dihydroxy-acid dehydratase (EC 4.2.1.9). Genes: ilvD (bgla_1g23810, F2LDT3), ilvD (bgla_1g31560, F2LGB2)
  (2R)-2,3-dihydroxy-3-methylbutanoate = 3-methyl-2-oxobutanoate + H2O [RHEA:24809]
  (2R,3R)-2,3-dihydroxy-3-methylpentanoate = (S)-3-methyl-2-oxopentanoate + H2O [RHEA:27694]
Step 4 of 4: branched-chain-amino-acid transaminase (EC 2.6.1.42). Genes: ilvE (bgla_2g03140, F2LIJ6)
  L-leucine + 2-oxoglutarate = 4-methyl-2-oxopentanoate + L-glutamate [RHEA:18321]
  L-valine + 2-oxoglutarate = 3-methyl-2-oxobutanoate + L-glutamate [RHEA:24813]
  L-isoleucine + 2-oxoglutarate = (S)-3-methyl-2-oxopentanoate + L-glutamate [RHEA:24801]
Step 4 of 4: branched-chain-amino-acid transaminase (EC 2.6.1.42). Genes: bgla_2g04840 (F2LKR4)
  L-isoleucine + 2-oxoglutarate = (S)-3-methyl-2-oxopentanoate + L-glutamate [RHEA:24801]
  L-leucine + 2-oxoglutarate = 4-methyl-2-oxopentanoate + L-glutamate [RHEA:18321]
  L-valine + 2-oxoglutarate = 3-methyl-2-oxobutanoate + L-glutamate [RHEA:24813]
